# Photosynthesis > photophosphorylation > cytochrome b6/f complex > assembly > CCB cytochrome b6 maturation system (system IV) > assembly factor (CCB2)

Organism: Erigeron canadensis
Source: MapMan bin assignment (PLAZA 5.0)

Genes assigned to this bin (1):
- ECA238G1518

Identifier: 1.1.2.9.1.2
Parent bin: Photosynthesis > photophosphorylation > cytochrome b6/f complex > assembly > CCB cytochrome b6 maturation system (system IV)
